Organism: Hemisphaericaspora subhashii. Proteins placed by automatic annotation (unreviewed entries).

Sub-pathway: L-arginine from L-ornithine and carbamoyl phosphate
Step 3 of 3: argininosuccinate lyase (EC 4.3.2.1). Genes: J8A68_003559 (A0A8J5QM33)
  2-(N(omega)-L-arginino)succinate = fumarate + L-arginine [RHEA:24020]

Sub-pathway: N(2)-acetyl-L-ornithine from L-glutamate
Step 1 of 4: amino-acid N-acetyltransferase (EC 2.3.1.1). Genes: J8A68_005692 (A0A8J5QLH9)
  L-glutamate + acetyl-CoA = N-acetyl-L-glutamate + CoA + H(+) [RHEA:24292]
Step 1 of 4: amino-acid N-acetyltransferase (EC 2.3.1.1); glutamate N-acetyltransferase (EC 2.3.1.35). Genes: J8A68_005881 (A0A8J5QFE5)
  L-glutamate + acetyl-CoA = N-acetyl-L-glutamate + CoA + H(+) [RHEA:24292]
  N(2)-acetyl-L-ornithine + L-glutamate = N-acetyl-L-glutamate + L-ornithine [RHEA:15349]

Not placed at a step:
Other members. Genes: J8A68_002330 (A0A8J5QRV1), J8A68_000338 (A0A8J5QWM3)

Pathway: L-arginine biosynthesis (amino-acid biosynthesis) in Hemisphaericaspora subhashii.
